Organism: Priestia filamentosa. Proteins placed by automatic annotation (unreviewed entries).

Member: acyl phosphate:glycerol-3-phosphate acyltransferase (EC 2.3.1.275). Genes: plsY (BEH_15955, A0A0H4KKQ3)
  an acyl phosphate + sn-glycerol 3-phosphate = a 1-acyl-sn-glycero-3-phosphate + phosphate [RHEA:34075]
Member: phosphate acyltransferase (EC 2.3.1.274). Genes: plsX (BEH_18360, A0A1X7D5E7)
  a fatty acyl-[ACP] + phosphate = an acyl phosphate + holo-[ACP] [RHEA:42292]

Pathway: phospholipid metabolism (lipid metabolism) in Priestia filamentosa.
